Threonine biosynthesis in Thermoplasmatales archaeon BRNA1

Genome GCA_000350305.1 (Thermoplasmatota); 2 of 3 orthologous groups present.

- ThrB, Homoserine kinase (COG0083; EC 2.7.1.39): TALC_00598 (AGI47597.1, 310 aa)
- ThrC, Threonine synthase (COG0498; EC 4.2.3.1): TALC_00599 (AGI47598.1, 414 aa)
Not found in this genome: SrkA (COG2334)
